Organism: Lotus japonicus
Source: MapMan bin assignment (PLAZA 5.0)

Reader component MBD7 (2):
Lj3g0006193 Lj3g0009171

Component IDM1 (1):
Lj3g0018614

Component IDM2/IDM3 (2):
Lj6g0027296 Lj5g0001743

Transposon-derived factor HDP1 (1):
Lj6g0024588

Transposon-derived factor HDP2 (1):
Lj5g0018295

MapMan bin: Chromatin organisation > DNA methylation > ROS1-mediated DNA demethylation > ROS1-recruitment complex
Identifier: 12.5.3.2
Parent bin: Chromatin organisation > DNA methylation > ROS1-mediated DNA demethylation
Child terms with annotated genes: Chromatin organisation > DNA methylation > ROS1-mediated DNA demethylation > ROS1-recruitment complex > methylation reader component MBD7 (2); Chromatin organisation > DNA methylation > ROS1-mediated DNA demethylation > ROS1-recruitment complex > component IDM1 (1); Chromatin organisation > DNA methylation > ROS1-mediated DNA demethylation > ROS1-recruitment complex > component IDM2/IDM3 (2); Chromatin organisation > DNA methylation > ROS1-mediated DNA demethylation > ROS1-recruitment complex > transposon-derived factor HDP1 (1); Chromatin organisation > DNA methylation > ROS1-mediated DNA demethylation > ROS1-recruitment complex > transposon-derived factor HDP2 (1)
